Organism: Picea sitchensis. Proteins placed by automatic annotation (unreviewed entries).

Other members. Genes: D5A869

Pathway: FMN biosynthesis (cofactor biosynthesis) in Picea sitchensis.
